Riboflavin biosynthesis in Krasilnikoviella flava

Class: Cofactor biosynthesis. Proteins placed by automatic annotation (unreviewed entries).

Sub-pathway: 2-hydroxy-3-oxobutyl phosphate from D-ribulose 5-phosphate
Step 1 of 1: 3,4-dihydroxy-2-butanone-4-phosphate synthase (EC 4.1.99.12); GTP cyclohydrolase II (EC 3.5.4.25). Genes: ribBA (SAMN04324258_2820, A0A1T5L432)
  D-ribulose 5-phosphate = (2S)-2-hydroxy-3-oxobutyl phosphate + formate + H(+) [RHEA:18457]
  GTP + 4 H2O = 2,5-diamino-6-hydroxy-4-(5-phosphoribosylamino)-pyrimidine + formate + 2 phosphate + 3 H(+) [RHEA:23704]

Sub-pathway: 5-amino-6-(D-ribitylamino)uracil from GTP
Step 2 of 4: diaminohydroxyphosphoribosylaminopyrimidine deaminase (EC 3.5.4.26); 5-amino-6-(5-phosphoribosylamino)uracil reductase (EC 1.1.1.193). Genes: SAMN04324258_2818 (A0A1T5L438)
  2,5-diamino-6-hydroxy-4-(5-phosphoribosylamino)-pyrimidine + H2O + H(+) = 5-amino-6-(5-phospho-D-ribosylamino)uracil + NH4(+) [RHEA:21868]
  5-amino-6-(5-phospho-D-ribitylamino)uracil + NADP(+) = 5-amino-6-(5-phospho-D-ribosylamino)uracil + NADPH + H(+) [RHEA:17845]

Sub-pathway: riboflavin from 2-hydroxy-3-oxobutyl phosphate and 5-amino-6-(D-ribitylamino)uracil
Step 1 of 2: 6,7-dimethyl-8-ribityllumazine synthase (EC 2.5.1.78). Genes: ribH (SAMN04324258_2821, A0A1T5L4B2)
  (2S)-2-hydroxy-3-oxobutyl phosphate + 5-amino-6-(D-ribitylamino)uracil = 6,7-dimethyl-8-(1-D-ribityl)lumazine + phosphate + 2 H2O + H(+) [RHEA:26152]
